L-lysine biosynthesis via DAP pathway in Cyanidioschyzon merolae strain 10D

Class: Amino-acid biosynthesis. Proteins placed by automatic annotation (unreviewed entries).

Sub-pathway: (S)-tetrahydrodipicolinate from L-aspartate
Step 1 of 4: aspartate kinase (EC 2.7.2.4); homoserine dehydrogenase (EC 1.1.1.3). Genes: CYME_CMN129C (M1UTU2)
  L-aspartate + ATP = 4-phospho-L-aspartate + ADP [RHEA:23776]
  L-homoserine + NADP(+) = L-aspartate 4-semialdehyde + NADPH + H(+) [RHEA:15761]
Step 2 of 4: aspartate-semialdehyde dehydrogenase (EC 1.2.1.11). Genes: CYME_CMG123C (M1V4S5)
  L-aspartate 4-semialdehyde + phosphate + NADP(+) = 4-phospho-L-aspartate + NADPH + H(+) [RHEA:24284]
Step 3 of 4: 4-hydroxy-tetrahydrodipicolinate synthase (EC 4.3.3.7). Genes: CYME_CME179C (M1V4H9)
  L-aspartate 4-semialdehyde + pyruvate = (2S,4S)-4-hydroxy-2,3,4,5-tetrahydrodipicolinate + H2O + H(+) [RHEA:34171]

Sub-pathway: DL-2,6-diaminopimelate from LL-2,6-diaminopimelate
Step 1 of 1: diaminopimelate epimerase (EC 5.1.1.7). Genes: CYME_CMQ230C (M1VKP9)
  (2S,6S)-2,6-diaminopimelate = meso-2,6-diaminopimelate [RHEA:15393]

Not placed at a step:
Other members. Genes: CYME_CMJ016C (M1VCB7)
